Coenzyme A biosynthesis in Enterococcus canintestini

Class: Cofactor biosynthesis. Proteins placed by automatic annotation (unreviewed entries).

Sub-pathway: CoA from (R)-pantothenate
Step 1 of 5: pantothenate kinase (EC 2.7.1.33). Genes: coaA (AKL21_06225, A0A1L8R8F1)
  (R)-pantothenate + ATP = (R)-4'-phosphopantothenate + ADP + H(+) [RHEA:16373]
Step 4 of 5: pantetheine-phosphate adenylyltransferase (EC 2.7.7.3). Genes: coaD (AKL21_01165, A0A267HX30)
  (R)-4'-phosphopantetheine + ATP + H(+) = 3'-dephospho-CoA + diphosphate [RHEA:19801]
Step 5 of 5: dephospho-CoA kinase (EC 2.7.1.24). Genes: coaE (AKL21_01090, A0A267HXA8)
  3'-dephospho-CoA + ATP = ADP + CoA + H(+) [RHEA:18245]
